Molybdopterin biosynthesis in Aurantiacibacter xanthus

Class: Cofactor biosynthesis. Proteins placed by automatic annotation (unreviewed entries).

Member: molybdopterin synthase (EC 2.8.1.12). Genes: D2V17_10895 (A0A3A1P787)
  2 [molybdopterin-synthase sulfur-carrier protein]-C-terminal-Gly-aminoethanethioate + cyclic pyranopterin phosphate + H2O = molybdopterin + 2 [molybdopterin-synthase sulfur-carrier protein]-C-terminal Gly-Gly + 2 H(+) [RHEA:26333]
Member: molybdopterin molybdotransferase (EC 2.10.1.1). Genes: D2V17_02600 (A0A3A1PE14)
  adenylyl-molybdopterin + molybdate = Mo-molybdopterin + AMP + H(+) [RHEA:35047]
Member: GTP 3',8-cyclase (EC 4.1.99.22). Genes: moaA (D2V17_10905, A0A3A1P800)
  GTP + AH2 + S-adenosyl-L-methionine = (8S)-3',8-cyclo-7,8-dihydroguanosine 5'-triphosphate + 5'-deoxyadenosine + L-methionine + A + H(+) [RHEA:49576]
Member: cyclic pyranopterin monophosphate synthase (EC 4.6.1.17). Genes: moaC (D2V17_04640, A0A3A1P952)
  (8S)-3',8-cyclo-7,8-dihydroguanosine 5'-triphosphate = cyclic pyranopterin phosphate + diphosphate [RHEA:49580]
Other members. Genes: moaB (D2V17_06025, A0A3A1P996)
